L-serine biosynthesis in Fictibacillus enclensis

Class: Amino-acid biosynthesis. Proteins placed by automatic annotation (unreviewed entries).

Sub-pathway: L-serine from 3-phospho-D-glycerate
Step 1 of 3: phosphoglycerate dehydrogenase (EC 1.1.1.95); 2-oxoglutarate reductase (EC 1.1.1.399). Genes: AS030_08565 (A0A0V8JEQ0), AS030_09010 (A0A0V8JFB6)
  (2R)-3-phosphoglycerate + NAD(+) = 3-phosphooxypyruvate + NADH + H(+) [RHEA:12641]
  (R)-2-hydroxyglutarate + NAD(+) = 2-oxoglutarate + NADH + H(+) [RHEA:49612]
Step 2 of 3: phosphoserine transaminase (EC 2.6.1.52). Genes: serC (AS030_00580, A0A0V8JA75)
  O-phospho-L-serine + 2-oxoglutarate = 3-phosphooxypyruvate + L-glutamate [RHEA:14329]
  4-(phosphooxy)-L-threonine + 2-oxoglutarate = (R)-3-hydroxy-2-oxo-4-phosphooxybutanoate + L-glutamate [RHEA:16573]
